Organism: Thermothelomyces thermophilus ATCC 42464. Proteins placed by automatic annotation (unreviewed entries).

Other members. Genes: MYCTH_2294213 (G2Q0D1), MYCTH_2054145 (G2Q167), MYCTH_2294607 (G2Q249), MYCTH_2299388 (G2Q5R1), MYCTH_2300902 (G2Q8H1), MYCTH_2302045 (G2QAX5), MYCTH_2304915 (G2QBQ4), MYCTH_107891 (G2QC98), MYCTH_2304045 (G2QE63), MYCTH_2315211 (G2QER1), MYCTH_2307409 (G2QFP4), MYCTH_2067166 (G2QIW8), MYCTH_2308344 (G2QJP6), MYCTH_2309819 (G2QKR4), MYCTH_98107 (G2QLH2), MYCTH_2311698 (G2QPI2), MYCTH_2312159 (G2QQ51), MYCTH_2312280 (G2QQ91)

Pathway: protein ubiquitination (protein modification) in Thermothelomyces thermophilus ATCC 42464.
